L-tryptophan biosynthesis in Sphaerotilus natans subsp. natans DSM 6575

Class: Amino-acid biosynthesis. Proteins placed by automatic annotation (unreviewed entries).

Sub-pathway: L-tryptophan from chorismate
Step 1 of 5: anthranilate synthase (EC 4.1.3.27). Genes: trpE (X805_17020, A0A059KMN1)
  chorismate + L-glutamine = anthranilate + pyruvate + L-glutamate + H(+) [RHEA:21732]
Step 2 of 5: anthranilate phosphoribosyltransferase (EC 2.4.2.18). Genes: trpD (X805_17060, A0A059KMX5)
  N-(5-phospho-beta-D-ribosyl)anthranilate + diphosphate = 5-phospho-alpha-D-ribose 1-diphosphate + anthranilate [RHEA:11768]
Step 3 of 5: phosphoribosylanthranilate isomerase (EC 5.3.1.24). Genes: trpF (X805_41010, A0A059KGF0)
  N-(5-phospho-beta-D-ribosyl)anthranilate = 1-(2-carboxyphenylamino)-1-deoxy-D-ribulose 5-phosphate [RHEA:21540]
Step 4 of 5: indole-3-glycerol-phosphate synthase (EC 4.1.1.48). Genes: trpC (X805_17070, A0A059KMN6)
  1-(2-carboxyphenylamino)-1-deoxy-D-ribulose 5-phosphate + H(+) = (1S,2R)-1-C-(indol-3-yl)glycerol 3-phosphate + CO2 + H2O [RHEA:23476]
Step 5 of 5: tryptophan synthase (EC 4.2.1.20). Genes: trpA (X805_41030, A0A059KFS7), trpB (X805_41020, A0A059KG14)
  (1S,2R)-1-C-(indol-3-yl)glycerol 3-phosphate + L-serine = D-glyceraldehyde 3-phosphate + L-tryptophan + H2O [RHEA:10532]
